Arginine biosynthesis in Thiomonas intermedia ATCC 15466

Genome GCF_002028405.1 (Betaproteobacteria); 12 of 12 orthologous groups present.

- ArgA, N-acetylglutamate synthase (COG1246; EC 2.3.1.1): BVH73_RS13030 (WP_079419311.1, 441 aa)
- ArgJ, Glutamate N-acetyltransferase (ornithine transacetylase) (COG1364; EC 2.3.1.1;EC 2.3.1.35): BVH73_RS05650 (WP_079416867.1, 411 aa)
- ArgB, N-acetylglutamate kinase (COG0548; EC 2.7.2.8): BVH73_RS05425 (WP_079416781.1, 304 aa), BVH73_RS13030 (WP_079419311.1, 441 aa)
- ArgC, N-acetyl-gamma-glutamylphosphate reductase (COG0002; EC 1.2.1.38): BVH73_RS08945 (WP_079417957.1, 352 aa)
- ArgD, Acetylornithine aminotransferase (COG0160; EC 2.6.1.11): BVH73_RS09555 (WP_079418133.1, 429 aa)
- ArgD, Acetylornithine aminotransferase (COG4992; EC 2.6.1.11;EC 2.6.1.17): BVH73_RS12630 (WP_079419183.1, 395 aa)
- ArgE, Acetylornithine deacetylase (COG0624; EC 3.5.1.16): BVH73_RS12195 (WP_079419035.1, 421 aa), BVH73_RS12200 (WP_079419037.1, 617 aa), BVH73_RS13535 (WP_079419481.1, 382 aa)
- CarA, Carbamoylphosphate synthase small subunit (COG0505; EC 6.3.5.5): BVH73_RS13630 (WP_079419517.1, 383 aa)
- CarB, Carbamoylphosphate synthase large subunit (COG0458; EC 6.3.5.5): BVH73_RS13640 (WP_079419521.1, 1074 aa)
- ArgF, Ornithine carbamoyltransferase (COG0078; EC 2.1.3.3): BVH73_RS12635 (WP_079420622.1, 311 aa)
- ArgG, Argininosuccinate synthase (COG0137; EC 6.3.4.5): BVH73_RS12300 (WP_079419078.1, 445 aa)
- ArgH, Argininosuccinate lyase (COG0165; EC 4.3.2.1): BVH73_RS05500 (WP_079416811.1, 466 aa)
